A KEGG organism pathway
Organism: Streptomyces huangiella (Prokaryotes > Bacteria > Actinomycetota > Streptomyces)
Genes are placed on KEGG's reference pathway by orthology. The organism may not use every step.
Only part of this genome's gene assignments is listed here.

Genes:
* prcA (ABVG11_30125): proteasome alpha subunit [K03432; EC 3.4.25.1]
* prcB (ABVG11_30120): proteasome beta subunit [K03433; EC 3.4.25.1]

Name of this pathway: Proteasome - Streptomyces huangiella
KEGG pathway shug03050
Class: Genetic Information Processing > Folding, sorting and degradation

The proteasome is a protein-destroying apparatus involved in many essential cellular functions, such as regulation of cell cycle, cell differentiation, signal transduction pathways, antigen processing for appropriate immune responses, stress signaling, inflammatory responses, and apoptosis. It is capable of degrading a variety of cellular proteins in a rapid and timely fashion and most substrate proteins are modified by ubiquitin before their degradation by the proteasome. The proteasome is a large protein complex consisting of a proteolytic core called the 20S particle and ancillary factors that regulate its activity in various ways. The most common form is the 26S proteasome containing one 20S core particle and two 19S regulatory particles that enable the proteasome to degrade ubiquitinated proteins by an ATP-dependent mechanism. Another form is the immunoproteasome containing two 11S regulatory particles, PA28 alpha and PA28 beta, which are induced by interferon gamma under the conditions of intensified immune response. Other regulatory particles include PA28 gamma and PA200. Although PA28 gamma also belongs to a family of activators of the 20S proteasome, it is localized within the nucleus and forms a homoheptamer. PA28 gamma has been implicated in the regulation of cell cycle progression and apoptosis. PA200 has been identified as a large nuclear protein that stimulates proteasomal hydrolysis of peptides.
